# Arginine and proline metabolism - Stieleria maiorica
KEGG pathway smam00330
Organism: Stieleria maiorica (Prokaryotes > Bacteria > Planctomycetota > Stieleria)
The steps and any description are KEGG's general ones. This genome's genes are matched to them by orthology.
Class: Metabolism > Amino acid metabolism

[Proline biosynthesis, glutamate => proline (module M00015, complete in this genome)]
Step 1: L-Glutamate => L-Glutamyl 5-phosphate. ATP + L-Glutamate <=> ADP + L-Glutamyl 5-phosphate (R00239, EC 2.7.2.11). Catalysed by glutamate 5-kinase: proB (Mal15_53460).
Step 2: L-Glutamyl 5-phosphate => L-Glutamate 5-semialdehyde. L-Glutamate 5-semialdehyde + Orthophosphate + NADP+ <=> L-Glutamyl 5-phosphate + NADPH + H+ (R03313, EC 1.2.1.41). Catalysed by glutamate-5-semialdehyde dehydrogenase: proA (Mal15_49100).
Step 3: L-Glutamate 5-semialdehyde <=> (S)-1-Pyrroline-5-carboxylate. L-Glutamate 5-semialdehyde <=> (S)-1-Pyrroline-5-carboxylate + H2O (R03314). Non-enzymatic.
Step 4: (S)-1-Pyrroline-5-carboxylate <=> L-Proline. L-Proline + NADP+ <=> (S)-1-Pyrroline-5-carboxylate + NADPH + H+ (R01251, EC 1.5.1.2). Catalysed by pyrroline-5-carboxylate reductase: proC (Mal15_01220).

[Proline degradation, proline => glutamate (module M00970, complete in this genome)]
Step 1: L-Proline => (S)-1-Pyrroline-5-carboxylate. L-Proline + Quinone <=> (S)-1-Pyrroline-5-carboxylate + Hydroquinone (R01253, EC 1.5.5.2). Catalysed by RHH-type transcriptional regulator, proline utilization regulon repressor / proline dehydrogenase / delta 1-pyrroline-5-carboxylate dehydrogenase: rocA1 (Mal15_07140).
Step 2: (S)-1-Pyrroline-5-carboxylate <=> L-Glutamate 5-semialdehyde. L-Glutamate 5-semialdehyde <=> (S)-1-Pyrroline-5-carboxylate + H2O (R03314). Non-enzymatic.
Step 3: L-Glutamate 5-semialdehyde => L-Glutamate. L-Glutamate 5-semialdehyde + NADP+ + H2O <=> L-Glutamate + NADPH + H+ (R13148, EC 1.2.1.88). Catalysed by RHH-type transcriptional regulator, proline utilization regulon repressor / proline dehydrogenase / delta 1-pyrroline-5-carboxylate dehydrogenase: rocA1.

[Polyamine biosynthesis, arginine => agmatine => putrescine => spermidine (module M00133, partly present)]
Step 1: L-Arginine => Agmatine. L-Arginine <=> Agmatine + CO2 (R00566, EC 4.1.1.19). Catalysed by arginine decarboxylase: speA (Mal15_69420).
Step 2: Agmatine => Putrescine. Reaction R01157. No gene is listed for this step.
Step 3: New starting compound: S-Adenosyl-L-methionine => S-Adenosylmethioninamine. S-Adenosyl-L-methionine + H+ <=> S-Adenosylmethioninamine + CO2 (R00178, EC 4.1.1.50). Catalysed by S-adenosylmethionine decarboxylase: speH (Mal15_40760).
Step 4: S-Adenosylmethioninamine + Putrescine => Spermidine. S-Adenosylmethioninamine + Putrescine <=> 5'-Methylthioadenosine + Spermidine (R01920, EC 2.5.1.16). Catalysed by spermidine synthase: speE (Mal15_40720).

[Arginine succinyltransferase pathway, arginine => glutamate (module M00879, partly present)]
Step 1: L-Arginine => N2-Succinyl-L-arginine. Succinyl-CoA + L-Arginine <=> CoA + N2-Succinyl-L-arginine (R00832, EC 2.3.1.109). Catalysed by arginine N-succinyltransferase: astA (Mal15_53130).
Step 2: N2-Succinyl-L-arginine => N2-Succinyl-L-ornithine. N2-Succinyl-L-arginine + 2 H2O <=> N2-Succinyl-L-ornithine + CO2 + 2 Ammonia (R04189, EC 3.5.3.23). Catalysed by succinylarginine dihydrolase: astB (Mal15_53150).
Step 3: N2-Succinyl-L-ornithine => N-Succinyl-L-glutamate 5-semialdehyde. Reaction R04217. No gene is listed for this step.
Step 4: N-Succinyl-L-glutamate 5-semialdehyde => N-Succinyl-L-glutamate. N-Succinyl-L-glutamate 5-semialdehyde + NAD+ + H2O <=> N-Succinyl-L-glutamate + NADH + H+ (R05049, EC 1.2.1.71). Catalysed by succinylglutamic semialdehyde dehydrogenase: astD (Mal15_53140).
Step 5: N-Succinyl-L-glutamate => L-Glutamate. Reaction R00411. No gene is listed for this step.

[Further reactions]
N4-Acetylaminobutanal => 4-Acetamidobutanoate. N4-Acetylaminobutanal + NAD+ + H2O <=> 4-Acetamidobutanoate + NADH + H+ (R05050, EC 1.2.1.3). Catalysed by aldehyde dehydrogenase (NAD+): amnC_1 (Mal15_15970), puuC (Mal15_11260).
(S)-1-Pyrroline-5-carboxylate <=> L-Proline. L-Proline + NAD+ <=> (S)-1-Pyrroline-5-carboxylate + NADH + H+ (R01248, EC 1.5.1.2). Catalysed by pyrroline-5-carboxylate reductase: proC.
Agmatine => N-Carbamoylputrescine. Agmatine + H2O <=> N-Carbamoylputrescine + Ammonia (R01416, EC 3.5.3.12). Catalysed by agmatine deiminase: aguA_2 (Mal15_69760).
N-Carbamoylputrescine => Putrescine. N-Carbamoylputrescine + H2O <=> Putrescine + CO2 + Ammonia (R01152, EC 3.5.1.53). Catalysed by N-carbamoylputrescine amidase: Mal15_29770, Mal15_34060.
4-Aminobutyraldehyde => 4-Aminobutanoate. 4-Aminobutyraldehyde + NADP+ + H2O <=> 4-Aminobutanoate + NADPH + H+ (R01986, EC 1.2.1.3). Catalysed by aldehyde dehydrogenase (NAD+): amnC_1, puuC.
4-Aminobutyraldehyde => 4-Aminobutanoate. 4-Aminobutyraldehyde + NAD+ + H2O <=> 4-Aminobutanoate + NADH + H+ (R02549, EC 1.2.1.3). Catalysed by aldehyde dehydrogenase (NAD+): amnC_1, puuC.
Creatinine <=> Creatine. Creatinine + H2O <=> Creatine (R01884, EC 3.5.2.10). Catalysed by creatinine amidohydrolase: crnA (Mal15_51790).
Creatinine => N-Methylhydantoin. Creatinine + H2O <=> N-Methylhydantoin + Ammonia (R02922, EC 3.5.4.21). Catalysed by cytosine/creatinine deaminase: tadA_3 (Mal15_49740).
L-Glutamate 5-semialdehyde => L-Glutamate. L-Glutamate 5-semialdehyde + NAD+ + H2O <=> L-Glutamate + NADH + H+ (R00245, EC 1.2.1.88). Catalysed by RHH-type transcriptional regulator, proline utilization regulon repressor / proline dehydrogenase / delta 1-pyrroline-5-carboxylate dehydrogenase: rocA1.
(S)-1-Pyrroline-5-carboxylate => L-Glutamate. (S)-1-Pyrroline-5-carboxylate + NAD+ + 2 H2O <=> L-Glutamate + NADH + H+ (R00707, EC 1.2.1.88). Catalysed by RHH-type transcriptional regulator, proline utilization regulon repressor / proline dehydrogenase / delta 1-pyrroline-5-carboxylate dehydrogenase: rocA1.
L-1-Pyrroline-3-hydroxy-5-carboxylate => Hydroxyproline. Hydroxyproline + NAD+ <=> L-1-Pyrroline-3-hydroxy-5-carboxylate + NADH + H+ (R03291, EC 1.5.1.2). Catalysed by pyrroline-5-carboxylate reductase: proC.
L-1-Pyrroline-3-hydroxy-5-carboxylate => Hydroxyproline. Hydroxyproline + NADP+ <=> L-1-Pyrroline-3-hydroxy-5-carboxylate + NADPH + H+ (R03293, EC 1.5.1.2). Catalysed by pyrroline-5-carboxylate reductase: proC.
L-4-Hydroxyglutamate semialdehyde => L-erythro-4-Hydroxyglutamate. L-erythro-4-Hydroxyglutamate + NADH + H+ <=> L-4-Hydroxyglutamate semialdehyde + NAD+ + H2O (R05051, EC 1.2.1.88). Catalysed by RHH-type transcriptional regulator, proline utilization regulon repressor / proline dehydrogenase / delta 1-pyrroline-5-carboxylate dehydrogenase: rocA1.
L-erythro-4-Hydroxyglutamate => (4R)-4-Hydroxy-2-oxoglutarate. L-erythro-4-Hydroxyglutamate + 2-Oxoglutarate <=> (4R)-4-Hydroxy-2-oxoglutarate + L-Glutamate (R05052, EC 2.6.1.1). Catalysed by aspartate aminotransferase: aspC_1 (Mal15_03970).
L-1-Pyrroline-3-hydroxy-5-carboxylate => L-erythro-4-Hydroxyglutamate. L-1-Pyrroline-3-hydroxy-5-carboxylate + NAD+ + 2 H2O <=> L-erythro-4-Hydroxyglutamate + NADH + H+ (R04444, EC 1.2.1.88). Catalysed by RHH-type transcriptional regulator, proline utilization regulon repressor / proline dehydrogenase / delta 1-pyrroline-5-carboxylate dehydrogenase: rocA1.
L-1-Pyrroline-3-hydroxy-5-carboxylate => L-erythro-4-Hydroxyglutamate. L-1-Pyrroline-3-hydroxy-5-carboxylate + NADP+ + 2 H2O <=> L-erythro-4-Hydroxyglutamate + NADPH + H+ (R04445, EC 1.2.1.88). Catalysed by RHH-type transcriptional regulator, proline utilization regulon repressor / proline dehydrogenase / delta 1-pyrroline-5-carboxylate dehydrogenase: rocA1.
cis-3-Hydroxy-L-proline => 1-Pyrroline-2-carboxylate. cis-3-Hydroxy-L-proline <=> 1-Pyrroline-2-carboxylate + H2O (R11625, EC 4.2.1.171). Catalysed by cis-L-3-hydroxyproline dehydratase: hpbD (Mal15_54400).

[Modules complete in this genome]
Proline biosynthesis, glutamate => proline (M00015)
Proline degradation, proline => glutamate (M00970)
